Base excision repair - Alteromonas marina
KEGG pathway amab03410
Organism: Alteromonas marina (Prokaryotes > Bacteria > other Gammaproteobacteria > Alteromonas)
Projected from a reference pathway through KEGG orthologs, so not all of it need apply to this organism.
Only part of this genome's gene assignments is listed here.
Class: Genetic Information Processing > Replication and repair

Base excision repair (BER) is the predominant DNA damage repair pathway for the processing of small base lesions, derived from oxidation and alkylation damages. BER is normally defined as DNA repair initiated by lesion-specific DNA glycosylases and completed by either of the two sub-pathways: short-patch BER where only one nucleotide is replaced and long-patch BER where 2-13 nucleotides are replaced. Each sub-pathway of BER relies on the formation of protein complexes that assemble at the site of the DNA lesion and facilitate repair in a coordinated fashion. This process of complex formation appears to provide an increase in specificity and efficiency to the BER pathway, thereby facilitating the maintenance of genome integrity by preventing the accumulation of highly toxic repair intermediates.

Genes
  xthA (ACI7YQ_07710): (GenBank) exodeoxyribonuclease III [K01142; EC 3.1.11.2]
  ACI7YQ_00050: DNA-3-methyladenine glycosylase I [K01246; EC 3.2.2.20]
  ligA (ACI7YQ_09145): (GenBank) NAD-dependent DNA ligase LigA [K01972; EC 6.5.1.2]
  polA (ACI7YQ_00080): (GenBank) DNA polymerase I [K02335; EC 2.7.7.7]
  mutY (ACI7YQ_01365): (GenBank) A/G-specific adenine glycosylase [K03575; EC 3.2.2.31]
  ung (ACI7YQ_14805): (GenBank) uracil-DNA glycosylase [K03648; EC 3.2.2.27]
  ACI7YQ_11090: DNA-3-methyladenine glycosylase [K03652; EC 3.2.2.21]
  nei (ACI7YQ_13980): (GenBank) endonuclease VIII [K05522; EC 3.2.2.-, 4.2.99.18]
  recJ (ACI7YQ_03355): single-stranded-DNA-specific exonuclease [K07462; EC 3.1.-.-]
  mutM (ACI7YQ_00300): (GenBank) bifunctional DNA-formamidopyrimidine glycosylase/DNA-(apurinic or apyrimidinic site) lyase [K10563; EC 3.2.2.23, 4.2.99.18]
  nth (ACI7YQ_05740): (GenBank) endonuclease III domain-containing protein [K10773; EC 3.2.2.-, 4.2.99.18]
  ACI7YQ_18440: Ada metal-binding domain-containing protein [K13529; EC 3.2.2.21]
  ACI7YQ_09495: TIGR03915 family putative DNA repair protein [K21929; EC 3.2.2.27]
